LPS O-antigen biosynthesis in Neptunomonas japonica JAMM 1380

Class: Bacterial outer membrane biogenesis. Proteins placed by automatic annotation (unreviewed entries).

Member: dTDP-4-dehydrorhamnose reductase (EC 1.1.1.133). Genes: rfbD (NEJAP_3386, A0A7R6PCR0)
  dTDP-beta-L-rhamnose + NADP(+) = dTDP-4-dehydro-beta-L-rhamnose + NADPH + H(+) [RHEA:21796]
